# Lipid metabolism > lipid degradation > phospholipase activities > phospholipase A2 activities > phospholipase A2 (pPLA2-III)

Organism: Oryza sativa ssp. japonica
Source: MapMan bin assignment (PLAZA 5.0)

Genes assigned to this bin (5):
LOC4352770 LOC4333539 LOC4332284 LOC4342389 LOC4334333

Identifier: 5.7.2.2.4
Parent bin: Lipid metabolism > lipid degradation > phospholipase activities > phospholipase A2 activities
